Phenylalanine, tyrosine and tryptophan biosynthesis in Methanocella arvoryzae MRE50
Subsystem of KBase model GCF_000063445.1, a genome-scale metabolic model of Methanocella arvoryzae MRE50. It holds 19 reactions and 15 genes.
The model file names no subsystems; reactions are grouped by the subsystem or pathway that their identifiers have in BiGG, VMH, KEGG or MetaCyc, so a group may be only a fragment of its pathway.

1. ATP:shikimate 3-phosphotransferase (rxn01739_c0), EC 2.7.1.71
   ATP + Shikimate <-> ADP + H+ + 3-phosphoshikimate  (cytosol)
   Genes: RCI_RS08130

2. Phosphoenolpyruvate:3-phosphoshikimate 5-O-(1-carboxyvinyl)-transferase (rxn02476_c0), EC 2.5.1.19
   Phosphoenolpyruvate + 3-phosphoshikimate <-> Phosphate + 5-O--1-Carboxyvinyl-3-phosphoshikimate  (cytosol)
   Genes: aroA

3. 5-O-(1-Carboxyvinyl)-3-phosphoshikimate phosphate-lyase (chorismate-forming) (rxn01255_c0), EC 4.2.3.5
   5-O--1-Carboxyvinyl-3-phosphoshikimate -> Phosphate + Chorismate  (cytosol)
   Genes: aroC

4. Chorismate pyruvate-lyase (amino-accepting) (rxn00727_c0), EC 4.1.3.27
   L-Glutamine + Chorismate -> Pyruvate + L-Glutamate + H+ + Anthranilate  (cytosol)
   Genes: RCI_RS15865 and trpE

5. N-(5-Phospho-D-ribosyl)anthranilate:pyrophosphate phosphoribosyl-transferase (rxn00791_c0), EC 2.4.2.18
   Anthranilate + PRPP -> PPi + H+ + N-5-phosphoribosyl-anthranilate  (cytosol)
   Genes: RCI_RS15865

6. N-(5-Phospho-beta-D-ribosyl)anthranilate ketol-isomerase (rxn02508_c0), EC 5.3.1.24
   N-5-phosphoribosyl-anthranilate <-> 1-(2-carboxyphenylamino)-1-deoxyribulose 5-phosphate  (cytosol)
   Genes: RCI_RS10165

7. 1-(2-Carboxyphenylamino)-1-deoxy-D-ribulose-5-phosphate carboxy-lyase(cyclizing) (rxn02507_c0), EC 4.1.1.48
   H+ + 1-(2-carboxyphenylamino)-1-deoxyribulose 5-phosphate -> H2O + CO2 + Indoleglycerol phosphate  (cytosol)
   Genes: RCI_RS10150

8. (1S,2R)-1-C-(indol-3-yl)glycerol 3-phosphate D-glyceraldehyde-3-phosphate-lyase (rxn01682_c0), EC 4.1.2.8, 4.2.1.20
   Indoleglycerol phosphate <-> Glyceraldehyde3-phosphate + indol  (cytosol)
   Genes: trpB and trpA

9. L-serine hydro-lyase (adding indole; L-tryptophan-forming) (rxn00474_c0), EC 4.2.1.122, 4.2.1.20
   L-Serine + indol -> H2O + L-Tryptophan  (cytosol)
   Genes: trpB and trpA

10. chorismate pyruvate-lyase (amino-accepting; anthranilate-forming) (rxn00726_c0), EC 4.1.3.27
   NH3 + Chorismate -> H2O + Pyruvate + H+ + Anthranilate  (cytosol)
   Genes: trpE and RCI_RS15865

11. Chorismate pyruvatemutase (rxn01256_c0), EC 5.4.99.5
   Chorismate -> Prephenate  (cytosol)

12. Prephenate:NAD+ oxidoreductase(decarboxylating) (rxn01268_c0), EC 1.3.1.12
   NAD + Prephenate -> NADH + CO2 + p-hydroxyphenylpyruvate  (cytosol)
   Genes: RCI_RS08140

13. Prephenate:NADP+ oxidoreductase(decarboxylating) (rxn01269_c0), EC 1.3.1.13
   NADP + Prephenate -> NADPH + CO2 + p-hydroxyphenylpyruvate  (cytosol)
   Genes: RCI_RS08140

14. prephenate hydro-lyase (decarboxylating; phenylpyruvate-forming) (rxn01000_c0), EC 4.2.1.51, 4.2.1.91
   H+ + Prephenate -> H2O + CO2 + Phenylpyruvate  (cytosol)
   Genes: pheA

15. L-arogenate:2-oxoglutarate aminotransferase (rxn01270_c0), EC 2.6.1.57, 2.6.1.78
   Oxaloacetate + Pretyrosine <-> L-Aspartate + Prephenate  (cytosol)
   Genes: hisC

16. Shikimate:NADP+ 3-oxidoreductase (rxn01740_c0), EC 1.1.1.25, 1.1.1.282
   NADP + Shikimate <-> NADPH + H+ + 3-Dehydroshikimate  (cytosol)
   Genes: aroE

17. Phosphoenolpyruvate:D-erythrose-4-phosphate C-(1-carboxyvinyl)transferase (phosphate hydrolysing, 2-carboxy-2-oxoethyl-forming) (rxn01332_c0), EC 2.5.1.54, 4.1.2.15
   H2O + Phosphoenolpyruvate + D-Erythrose4-phosphate -> Phosphate + DAHP  (cytosol)

18. 2-Dehydro-3-deoxy-D-arabino-heptonate 7-phosphate phosphate-lyase (cyclyzing) (rxn02212_c0), EC 4.2.3.4
   DAHP -> Phosphate + 5-Dehydroquinate  (cytosol)
   Genes: RCI_RS01845

19. 3-Dehydroquinate hydro-lyase (rxn02213_c0), EC 4.2.1.10
   5-Dehydroquinate -> H2O + 3-Dehydroshikimate  (cytosol)
   Genes: aroD